Steroid biosynthesis in Gouania willdenowi

Class: Lipid metabolism. Proteins placed by automatic annotation (unreviewed entries).

Other members. Genes: LOC114476598 (A0A8C5EA66)
